MapMan bin: Protein modification > phosphorylation > protein serine/threonine phosphatase superfamily > PPP Fe-Zn-dependent phosphatase families > PP1-class phosphatase
Species: Brassica oleracea
Database: MapMan bin assignment (PLAZA 5.0)
Identifier: 18.4.25.1.1
Parent bin: Protein modification > phosphorylation > protein serine/threonine phosphatase superfamily > PPP Fe-Zn-dependent phosphatase families

Genes assigned to this bin (17):
BolC3t15030H, BolC2t07375H, BolC3t15473H, BolC5t34821H, BolC3t19375H, BolC4t23686H, BolC7t44644H, BolC3t16441H, BolC2t11897H, BolC9t57998H, BolC4t22382H, BolC9t54597H, BolC9t56379H, BolC1t05685H, BolC3t15855H, BolC7t43123H, BolC3t13844H
